A KEGG organism pathway
Organism: Bradyrhizobium daqingense (Prokaryotes > Bacteria > Alphaproteobacteria > Bradyrhizobium)
Projected from a reference pathway through KEGG orthologs, so not all of it need apply to this organism.
Only part of this genome's gene assignments is listed here.

[Genes]
- rpoB (LPJ38_28635): DNA-directed RNA polymerase subunit beta [K03043; EC 2.7.7.6]
- rpoC (LPJ38_28630): DNA-directed RNA polymerase subunit beta' [K03046; EC 2.7.7.6]
- rpoZ (LPJ38_27370): DNA-directed RNA polymerase subunit omega [K03060; EC 2.7.7.6]

This pathway is RNA polymerase - Bradyrhizobium daqingense.
KEGG pathway bdg03020
Class: Genetic Information Processing > Transcription
